# Integrated stress response (ISR) signaling pathway - Borreliella afzelii Tom3107
KEGG pathway baft04156
Organism: Borreliella afzelii Tom3107 (Prokaryotes > Bacteria > Spirochaetota > Borreliella)
Genes are placed on KEGG's reference pathway by orthology. The organism may not use every step.
Class: Cellular Processes > Cell growth and death

## Genes
  P612_02850: molecular chaperone Hsp90 [K04079]
  P612_01060: tRNA-Met [K14230]
  P612_03165: tRNA-Met [K14230]
  P612_03195: tRNA-Met [K14230]
  P612_01325: heat shock protein Hsp70 [K04043]
  dnaK (P612_02635): molecular chaperone DnaK [K04043]
  groEL (P612_03360): molecular chaperone GroEL [K04077; EC 5.6.1.7]

## Compounds on the reference map, across all species
Heme; GDP; GTP
